Thiamine biosynthesis in Simonsiella muelleri ATCC 29453

Genome GCF_002951835.1 (Betaproteobacteria); 1 of 11 orthologous groups present.

- ThiN, Thiamine pyrophosphokinase (COG1564; EC 2.7.6.2): BWP33_RS10135 (WP_002641413.1, 212 aa)
  thiamine + ATP = thiamine diphosphate + AMP + H(+)
Not found in this genome: ThiC (COG0422), ThiD (COG0351), ThiS (COG2104), ThiE (COG0352), ThiI (COG0301), ThiG (COG2022), ThiH (COG1060), ThiL (COG0611), ThiM (COG2145), ThiR (COG1992)
